Gut microbiome atlas model msp_0462: Fatty acid biosynthesis
Organism: unclassified Ruminococcaceae (metagenomic species pangenome msp_0462)
38 reactions.
The model file names no subsystems; reactions are grouped by the subsystem or pathway that their identifiers have in BiGG, VMH, KEGG or MetaCyc, so a group may be only a fragment of its pathway.

1. Acetyl-CoA:carbon-dioxide ligase (ADP-forming) (rxn00533), EC 6.4.1.2
   ATP + Acetyl-CoA + H2CO3 ⇌ ADP + Phosphate + H+ + Malonyl-CoA  (cytosol)

2. malonyl-ACP:[acyl-carrier-protein] transferase (rxn05465), EC 2.3.1.0, 2.3.1.39, 2.3.1.85, 2.3.1.86
   Malonyl-CoA + ACP ⇌ CoA + Malonyl-acyl-carrierprotein-  (cytosol)

3. Octanoyl-[acyl-carrier protein]:malonyl-[acyl-carrier-protein] (rxn05343), EC 2.3.1.41, 2.3.1.85, 2.3.1.86, 2.3.1.179, 2.3.1.180
   H+ + Octanoyl-ACP + Malonyl-acyl-carrierprotein- → CO2 + 3-oxodecanoyl-acp + ACP  (cytosol)

4. (3R)-3-Hydroxydecanoyl-[acyl-carrier-protein]:NADP+ oxidoreductase (rxn05338), EC 1.1.1.100, 2.3.1.85, 2.3.1.86
   NADPH + H+ + 3-oxodecanoyl-acp → NADP + (R)-3-Hydroxydecanoyl-[acyl-carrier protein]  (cytosol)

5. (3R)-3-Hydroxybutanoyl-[acyl-carrier-protein] hydro-lyase (rxn05333), EC 2.3.1.85, 2.3.1.86, 4.2.1.58, 4.2.1.60, 4.2.1.61
   (R)-3-Hydroxydecanoyl-[acyl-carrier protein] ⇌ H2O + (2E)-Decenoyl-[acp]  (cytosol)

6. Decanoyl-[acyl-carrier protein]:malonyl-CoA (rxn05327), EC 1.3.1.9, 2.3.1.86
   NADH + H+ + (2E)-Decenoyl-[acp] → NAD + Decanoyl-ACP  (cytosol)

7. Decanoyl-[acyl-carrier protein]:malonyl-[acyl-carrier-protein] (rxn05348), EC 2.3.1.41, 2.3.1.85, 2.3.1.86, 2.3.1.179, 2.3.1.180
   H+ + Decanoyl-ACP + Malonyl-acyl-carrierprotein- → CO2 + 3-oxododecanoyl-acp + ACP  (cytosol)

8. (3R)-3-Hydroxydodecanoyl-[acyl-carrier-protein]:NADP+ oxidoreductase (rxn05340), EC 1.1.1.100, 2.3.1.85, 2.3.1.86
   NADPH + H+ + 3-oxododecanoyl-acp → NADP + D-3-Hydroxydodecanoyl-[acp]  (cytosol)

9. (3R)-3-Hydroxybutanoyl-[acyl-carrier-protein] hydro-lyase (rxn05331), EC 2.3.1.85, 2.3.1.86, 4.2.1.58, 4.2.1.60, 4.2.1.61
   D-3-Hydroxydodecanoyl-[acp] ⇌ H2O + (2E)-Dodecenoyl-[acp]  (cytosol)

10. Dodecanoyl-[acyl-carrier protein]:malonyl-CoA (rxn05324), EC 1.3.1.9, 2.3.1.86
   NADH + H+ + (2E)-Dodecenoyl-[acp] → NAD + Dodecanoyl-ACP  (cytosol)

11. dodecanoyl-[acyl-carrier-protein]:malonyl-[acyl-carrier-protein] (rxn05345), EC 2.3.1.41, 2.3.1.85, 2.3.1.86, 2.3.1.179, 2.3.1.180
   H+ + Dodecanoyl-ACP + Malonyl-acyl-carrierprotein- → CO2 + 3-oxotetradecanoyl-acp + ACP  (cytosol)

12. (3R)-3-Hydroxytetradecanoyl-[acyl-carrier-protein]:NADP+ (rxn05342), EC 1.1.1.100, 2.3.1.85, 2.3.1.86
   NADPH + H+ + 3-oxotetradecanoyl-acp → NADP + HMA  (cytosol)

13. (3R)-3-Hydroxypalmitoyl-[acyl-carrier-protein] hydro-lyase (rxn05335), EC 2.3.1.85, 2.3.1.86, 4.2.1.61
   HMA ⇌ H2O + (2E)-Tetradecenoyl-[acp]  (cytosol)

14. Tetradecanoyl-[acyl-carrier protein]:malonyl-CoA (rxn05323), EC 1.3.1.9, 2.3.1.86
   NADH + H+ + (2E)-Tetradecenoyl-[acp] → NAD + Myristoyl-ACP  (cytosol)

15. Tetradecanoyl-[acyl-carrier protein]:malonyl-[acyl-carrier-protein] (rxn05344), EC 2.3.1.41, 2.3.1.85, 2.3.1.86, 2.3.1.179, 2.3.1.180
   H+ + Myristoyl-ACP + Malonyl-acyl-carrierprotein- → CO2 + 3-oxohexadecanoyl-acp + ACP  (cytosol)

16. (3R)-3-Hydroxypalmitoyl-[acyl-carrier-protein]:NADP+ oxidoreductase (rxn05336), EC 1.1.1.100, 2.3.1.85, 2.3.1.86
   NADPH + H+ + 3-oxohexadecanoyl-acp → NADP + R-3-hydroxypalmitoyl-acyl-carrierprotein-  (cytosol)

17. (3R)-3-Hydroxypalmitoyl-[acyl-carrier-protein] hydro-lyase (rxn05332), EC 2.3.1.85, 2.3.1.86, 4.2.1.61
   R-3-hydroxypalmitoyl-acyl-carrierprotein- ⇌ H2O + (2E)-Hexadecenoyl-[acp]  (cytosol)

18. Hexadecanoyl-[acyl-carrier protein]:malonyl-CoA (rxn05328), EC 1.3.1.9, 2.3.1.86
   NADH + H+ + (2E)-Hexadecenoyl-[acp] → NAD + hexadecanoyl-acp  (cytosol)

19. Dodecanoyl-[acyl-carrier-protein] hydrolase (rxn06556), EC 3.1.2.21, 3.1.2.14
   H2O + Dodecanoyl-ACP → H+ + ddca + ACP  (cytosol)

20. fatty-acyl-ACP hydrolase (rxn08433), EC 3.1.2.14, 3.1.2.-
   H2O + Decanoyl-ACP → H+ + Decanoate + ACP  (cytosol)

21. butyryl-[acyl-carrier protein]:malonyl-[acyl-carrier-protein] (rxn05346), EC 2.3.1.41, 2.3.1.85, 2.3.1.86, 2.3.1.179, 2.3.1.180
   H+ + Butyryl-ACP + Malonyl-acyl-carrierprotein- → CO2 + 3-Oxohexanoyl-[acp] + ACP  (cytosol)

22. (3R)-3-Hydroxyhexanoyl-[acyl-carrier-protein]:NADP+ oxidoreductase (rxn05337), EC 1.1.1.100, 2.3.1.85, 2.3.1.86
   NADPH + H+ + 3-Oxohexanoyl-[acp] → NADP + D-3-Hydroxyhexanoyl-[acp]  (cytosol)

23. (3R)-3-Hydroxybutanoyl-[acyl-carrier-protein] hydro-lyase (rxn05330), EC 2.3.1.85, 2.3.1.86, 4.2.1.58
   D-3-Hydroxyhexanoyl-[acp] ⇌ H2O + (2E)-Hexenoyl-[acp]  (cytosol)

24. Hexanoyl-[acyl-carrier protein]:malonyl-CoA (rxn05326), EC 1.3.1.9, 2.3.1.86
   NADH + H+ + (2E)-Hexenoyl-[acp] → NAD + Hexanoyl-ACP  (cytosol)

25. hexanoyl-[acyl-carrier protein]:malonyl-[acyl-carrier-protein] (rxn05350), EC 2.3.1.41, 2.3.1.85, 2.3.1.86, 2.3.1.179, 2.3.1.180
   H+ + Hexanoyl-ACP + Malonyl-acyl-carrierprotein- → CO2 + 3-oxooctanoyl-acp + ACP  (cytosol)

26. (3R)-3-Hydroxyoctanoyl-[acyl-carrier-protein]:NADP+ oxidoreductase (rxn05341), EC 1.1.1.100, 2.3.1.85, 2.3.1.86
   NADPH + H+ + 3-oxooctanoyl-acp → NADP + (R)-3-Hydroxyoctanoyl-[acyl-carrier protein]  (cytosol)

27. (3R)-3-Hydroxybutanoyl-[acyl-carrier-protein] hydro-lyase (rxn05334), EC 2.3.1.85, 2.3.1.86, 4.2.1.58, 4.2.1.59, 4.2.1.61
   (R)-3-Hydroxyoctanoyl-[acyl-carrier protein] ⇌ H2O + (2E)-Octenoyl-[acp]  (cytosol)

28. Octanoyl-[acyl-carrier protein]:malonyl-CoA (rxn05325), EC 1.3.1.9, 2.3.1.86
   NADH + H+ + (2E)-Octenoyl-[acp] → NAD + Octanoyl-ACP  (cytosol)

29. fatty-acyl-ACP hydrolase (rxn08438), EC 3.1.2.14, 3.1.2.-
   H2O + Octanoyl-ACP → H+ + octanoate + ACP  (cytosol)

30. Acyl-[acyl-carrier-protein]:malonyl-[acyl-carrier-protein] (rxn05347), EC 2.3.1.41, 2.3.1.85, 2.3.1.86, 2.3.1.179, 2.3.1.180
   H+ + Malonyl-acyl-carrierprotein- + Acetyl-ACP → CO2 + Acetoacetyl-ACP + ACP  (cytosol)

31. (3R)-3-Hydroxybutanoyl-[acyl-carrier protein]:NADP+ oxidoreductase (rxn05339), EC 1.1.1.100, 2.3.1.85, 2.3.1.86
   NADP + (R)-3-Hydroxybutanoyl-[acyl-carrier protein] ⇌ NADPH + H+ + Acetoacetyl-ACP  (cytosol)

32. (3R)-3-Hydroxybutanoyl-[acyl-carrier-protein] hydro-lyase (rxn05329), EC 4.2.1.58
   (R)-3-Hydroxybutanoyl-[acyl-carrier protein] ⇌ H2O + But-2-enoyl-[acyl-carrier protein]  (cytosol)

33. Butyryl-[acyl-carrier protein]:malonyl-CoA (rxn05322), EC 1.3.1.9, 2.3.1.86
   NADH + H+ + But-2-enoyl-[acyl-carrier protein] → NAD + Butyryl-ACP  (cytosol)

34. Oleoyl-[acyl-carrier-protein] hydrolase (rxn06251), EC 3.1.2.14
   H2O + Octadecenoyl-ACP → H+ + Oleate + ACP  (cytosol)

35. 3oxoacyl-acp reductase (c18:0) (rxn07577), EC 1.1.1.100
   NADPH + H+ + 3-Oxostearoyl-[acp] → NADP + 3-Hydroxystearoyl-[acp]  (cytosol)

36. 3hydroxyacyl-acp dehydratase (c18:0) (rxn07578), EC 4.2.1.-
   H2O + (2E)-Octadecenoyl-[acp] → 3-Hydroxystearoyl-[acp]  (cytosol)

37. rxn07579, EC 1.3.1.-
   NADH + H+ + (2E)-Octadecenoyl-[acp] → NAD + Stearoyl-[acyl-carrier protein]  (cytosol)

38. fatty-acyl-ACP hydrolase (rxn09456), EC 3.1.2.14
   H2O + Octadecanoyl-ACP → H+ + ocdca + ACP  (cytosol)